A KEGG organism pathway
Organism: Bradyrhizobium genosp. P (Prokaryotes > Bacteria > Alphaproteobacteria > Bradyrhizobium)
Derived from the reference map by orthology, which does not show that the pathway is active here.

[Reaction sequence 1]
(1) L-Aspartate => Iminoaspartate. L-Aspartate + Oxygen <=> Iminoaspartate + Hydrogen peroxide (R00481, EC 1.4.3.16). Catalysed by L-aspartate oxidase: ACP2YO_22600. Alternatively: L-Aspartate + NAD+ <=> Iminoaspartate + NADH + H+ (R07410, EC 1.4.1.21). Catalysed by aspartate dehydrogenase: ACP2YO_35205. Alternatively: L-Aspartate + NADP+ <=> Iminoaspartate + NADPH + H+ (R07407, EC 1.4.1.21). Catalysed by aspartate dehydrogenase: ACP2YO_35205.
(2) Iminoaspartate => Quinolinate. Quinolinate + 2 H2O + Orthophosphate <=> Iminoaspartate + Glycerone phosphate (R04292, EC 2.5.1.72). Catalysed by quinolinate synthase: nadA (ACP2YO_22605).
(3) Quinolinate => Nicotinate D-ribonucleotide. Nicotinate D-ribonucleotide + Diphosphate + CO2 <=> Quinolinate + 5-Phospho-alpha-D-ribose 1-diphosphate (R03348, EC 2.4.2.19). Catalysed by nicotinate-nucleotide pyrophosphorylase (carboxylating): nadC (ACP2YO_22595).
(4) Nicotinate D-ribonucleotide <=> Deamino-NAD+. ATP + Nicotinate D-ribonucleotide <=> Diphosphate + Deamino-NAD+ (R03005, EC 2.7.7.18). Catalysed by nicotinate-nucleotide adenylyltransferase: ACP2YO_02445.
(5) Deamino-NAD+ => NAD+. ATP + Deamino-NAD+ + Ammonia <=> AMP + Diphosphate + NAD+ (R00189, EC 6.3.1.5). Catalysed by NAD+ synthase: ACP2YO_28340.

[Reaction sequence 2 (genes listed for only part of it)]
(1) Nicotinate => 6-Hydroxynicotinate. Nicotinate + H2O + 2 Ferricytochrome <=> 6-Hydroxynicotinate + 2 Ferrocytochrome + 2 H+ (R09473, EC 1.17.2.1). Catalysed by nicotinate dehydrogenase subunit A: ACP2YO_08125, ACP2YO_32790; nicotinate dehydrogenase subunit B: ACP2YO_08130, ACP2YO_32795.
(2) 6-Hydroxynicotinate => 2,5-Dihydroxypyridine. 6-Hydroxynicotinate + NADH + Oxygen + H+ <=> 2,5-Dihydroxypyridine + NAD+ + CO2 + H2O (R08764, EC 1.14.13.114). Catalysed by 6-hydroxynicotinate 3-monooxygenase: ACP2YO_36505.
(3) 2,5-Dihydroxypyridine => N-Formylmaleamic acid. Reaction R09125. No gene is listed for this step.
(4) N-Formylmaleamic acid => Maleamate. Reaction R09126. No gene is listed for this step.
(5) Maleamate => Maleic acid. Reaction R03540. No gene is listed for this step.
(6) Maleic acid <=> Fumarate (R01087, EC 5.2.1.1). Catalysed by maleate isomerase: ACP2YO_13465.

[Further reactions]
  Succinate semialdehyde => Succinate. Succinate semialdehyde + NAD+ + H2O <=> Succinate + NADH + H+ (R00713, EC 1.2.1.16). Catalysed by succinate-semialdehyde dehydrogenase / glutarate-semialdehyde dehydrogenase: ACP2YO_00180, ACP2YO_35780.
  Succinate semialdehyde => Succinate. Succinate semialdehyde + NADP+ + H2O <=> Succinate + NADPH + H+ (R00714, EC 1.2.1.16, 1.2.1.79). Catalysed by succinate-semialdehyde dehydrogenase / glutarate-semialdehyde dehydrogenase: ACP2YO_00180, ACP2YO_35780.
  6-Hydroxynicotinate => 6-Oxo-1,4,5,6-tetrahydronicotinate. 6-Hydroxynicotinate + Reduced ferredoxin <=> 6-Oxo-1,4,5,6-tetrahydronicotinate + Oxidized ferredoxin (R03164, EC 1.3.7.1). Catalysed by 6-hydroxynicotinate reductase: ACP2YO_32785.
  6-Oxo-1,4,5,6-tetrahydronicotinate => 2-Formylglutarate. 6-Oxo-1,4,5,6-tetrahydronicotinate + 2 H2O <=> 2-Formylglutarate + Ammonia (R07984, EC 3.5.2.18). Catalysed by enamidase: ACP2YO_32745.
  Nicotinate D-ribonucleotide <=> Nicotinate. Nicotinate D-ribonucleotide + Diphosphate + ADP + Orthophosphate <=> Nicotinate + 5-Phospho-alpha-D-ribose 1-diphosphate + ATP + H2O + H+ (R01724, EC 6.3.4.21). Catalysed by nicotinate phosphoribosyltransferase: pncB (ACP2YO_32800).
  Nicotinate D-ribonucleotide => Nicotinate D-ribonucleoside. Nicotinate D-ribonucleotide + H2O <=> Nicotinate D-ribonucleoside + Orthophosphate (R03346, EC 3.1.3.5). Catalysed by 5'-nucleotidase: ACP2YO_34905; 5'/3'-nucleotidase: surE (ACP2YO_23690).
  Deamino-NAD+ => Nicotinate D-ribonucleotide. Deamino-NAD+ + H2O <=> AMP + Nicotinate D-ribonucleotide (R03004, EC 3.6.1.22, 3.6.1.9). Catalysed by NAD+ diphosphatase: nudC (ACP2YO_03500); nucleoside triphosphate diphosphatase: mazG (ACP2YO_24690).
  Nicotinamide => Nicotinate. Nicotinamide + H2O <=> Nicotinate + Ammonia (R01268, EC 3.5.1.19). Catalysed by nicotinamidase/pyrazinamidase: pncA (ACP2YO_00950), pncA (ACP2YO_35200).
  NAD+ => Nicotinamide D-ribonucleotide. NAD+ + H2O <=> AMP + Nicotinamide D-ribonucleotide (R00103, EC 3.6.1.22, 3.6.1.9). Catalysed by NAD+ diphosphatase: nudC; nucleoside triphosphate diphosphatase: mazG.
  Nicotinamide D-ribonucleotide <=> NAD+. ATP + Nicotinamide D-ribonucleotide <=> Diphosphate + NAD+ (R00137, EC 2.7.7.18). Catalysed by nicotinate-nucleotide adenylyltransferase: ACP2YO_02445.
  NAD+ => NADP+. ATP + NAD+ <=> ADP + NADP+ (R00104, EC 2.7.1.23). Catalysed by NAD+ kinase: ACP2YO_18440.
  NAD+ => Nicotinamide. NAD+ + Histone N6-acetyl-L-lysine + H2O <=> Nicotinamide + Histone-L-lysine + O-Acetyl-ADP-ribose + H+ (R10633, EC 2.3.1.286). Catalysed by NAD-dependent protein deacetylase/lipoamidase: ACP2YO_25415.
  NAD+ => Nicotinamide. NAD+ + Protein N6-acetyl-L-lysine + H2O <=> Nicotinamide + Protein lysine + O-Acetyl-ADP-ribose + H+ (R10634, EC 2.3.1.286). Catalysed by NAD-dependent protein deacetylase/lipoamidase: ACP2YO_25415.
  NAD+ <=> NADP+. NADPH + NAD+ + H+ <=> NADP+ + NADH + H+ (R13176, EC 7.1.1.1). Catalysed by proton-translocating NAD(P)+ transhydrogenase subunit alpha: ACP2YO_06120, ACP2YO_06125; proton-translocating NAD(P)+ transhydrogenase subunit beta: ACP2YO_06130.
  Nicotinamide D-ribonucleotide => Nicotinate D-ribonucleotide. Nicotinamide D-ribonucleotide + H2O <=> Nicotinate D-ribonucleotide + Ammonia (R02322, EC 3.5.1.42). Catalysed by nicotinamide-nucleotide amidase: ACP2YO_24740.
  Nicotinamide D-ribonucleotide => Nicotinamide-beta-riboside. Nicotinamide D-ribonucleotide + H2O <=> Nicotinamide-beta-riboside + Orthophosphate (R02323, EC 3.1.3.5). Catalysed by 5'-nucleotidase: ACP2YO_34905; 5'/3'-nucleotidase: surE.

This pathway is Nicotinate and nicotinamide metabolism - Bradyrhizobium genosp. P.
KEGG pathway bgep00760
Class: Metabolism > Metabolism of cofactors and vitamins

[Modules complete in this genome]
  NAD biosynthesis, aspartate => quinolinate => NAD (M00115)
